# Protein modification > methylation

Organism: Secale cereale
Source: MapMan bin assignment (PLAZA 5.0)

Protein modification > methylation > glutamate O-carboxy-methyltransferase (1):
GWHGASIY039397

Protein modification > methylation > type-I arginine N-methyltransferase (PRMT10) (1):
- GWHGASIY022005

Protein modification > methylation > type-II arginine N-methyltransferase (PRMT7) (2):
GWHGASIY020031 GWHGASIY023158

Protein modification > methylation > protein-S-isoprenylcysteine O-carboxy-methyltransferase (1):
- GWHGASIY010614

Identifier: 18.10
Parent bin: Protein modification
Child terms with annotated genes: Protein modification > methylation > glutamate O-carboxy-methyltransferase (1); Protein modification > methylation > type-I arginine N-methyltransferase (PRMT10) (1); Protein modification > methylation > type-II arginine N-methyltransferase (PRMT7) (2); Protein modification > methylation > protein-S-isoprenylcysteine O-carboxy-methyltransferase (1)
